A KEGG organism pathway
Organism: Pasteurella multocida ATCC 43137 (Prokaryotes > Bacteria > other Gammaproteobacteria > Pasteurella)
Projected from a reference pathway through KEGG orthologs, so not all of it need apply to this organism.

Reaction sequence 1:
(1) Chorismate <=> Isochorismate (R01717, EC 5.4.4.2). Catalysed by menaquinone-specific isochorismate synthase: DR93_2025.
(2) Isochorismate => 2-Succinyl-5-enolpyruvyl-6-hydroxy-3-cyclohexene-1-carboxylate. Isochorismate + 2-Oxoglutarate <=> 2-Succinyl-5-enolpyruvyl-6-hydroxy-3-cyclohexene-1-carboxylate + CO2 (R08165, EC 2.2.1.9). Catalysed by 2-succinyl-5-enolpyruvyl-6-hydroxy-3-cyclohexene-1-carboxylate synthase: menD (DR93_2024).
(3) 2-Succinyl-5-enolpyruvyl-6-hydroxy-3-cyclohexene-1-carboxylate => (1R,6R)-6-Hydroxy-2-succinylcyclohexa-2,4-diene-1-carboxylate. 2-Succinyl-5-enolpyruvyl-6-hydroxy-3-cyclohexene-1-carboxylate <=> (1R,6R)-6-Hydroxy-2-succinylcyclohexa-2,4-diene-1-carboxylate + Pyruvate (R08166, EC 4.2.99.20). Catalysed by 2-succinyl-6-hydroxy-2,4-cyclohexadiene-1-carboxylate synthase: menH (DR93_2023).
(4) (1R,6R)-6-Hydroxy-2-succinylcyclohexa-2,4-diene-1-carboxylate => 2-Succinylbenzoate. 2-Succinylbenzoate + H2O <=> (1R,6R)-6-Hydroxy-2-succinylcyclohexa-2,4-diene-1-carboxylate (R04031, EC 4.2.1.113). Catalysed by o-succinylbenzoate synthase: menC (DR93_870).
(5) 2-Succinylbenzoate => 2-Succinylbenzoyl-CoA. ATP + 2-Succinylbenzoate + CoA <=> AMP + Diphosphate + 2-Succinylbenzoyl-CoA (R04030, EC 6.2.1.26). Catalysed by o-succinylbenzoate---CoA ligase: menE (DR93_1131).
(6) 2-Succinylbenzoyl-CoA <=> 1,4-Dihydroxy-2-naphthoyl-CoA. 2-Succinylbenzoyl-CoA <=> 1,4-Dihydroxy-2-naphthoyl-CoA + H2O (R07263, EC 4.1.3.36). Catalysed by naphthoate synthase: menB (DR93_867).
(7) 1,4-Dihydroxy-2-naphthoyl-CoA => 1,4-Dihydroxy-2-naphthoate. 1,4-Dihydroxy-2-naphthoyl-CoA + H2O <=> 1,4-Dihydroxy-2-naphthoate + CoA (R07262, EC 3.1.2.28). Catalysed by 1,4-dihydroxy-2-naphthoyl-CoA hydrolase: ydiI (DR93_1624).
(8) 1,4-Dihydroxy-2-naphthoate + all-trans-Polyprenyl diphosphate => Demethylmenaquinol. all-trans-Polyprenyl diphosphate + 1,4-Dihydroxy-2-naphthoate <=> Demethylmenaquinol + Diphosphate + CO2 (R10757, EC 2.5.1.74). Catalysed by 1,4-dihydroxy-2-naphthoate polyprenyltransferase: menA (DR93_799).
(9) Demethylmenaquinol => Menaquinol. Demethylmenaquinol + S-Adenosyl-L-methionine <=> Menaquinol + S-Adenosyl-L-homocysteine (R09736, EC 2.1.1.163). Catalysed by demethylmenaquinone methyltransferase / 2-methoxy-6-polyprenyl-1,4-benzoquinol methylase: ubiE (DR93_676).

Reaction sequence 2:
(1) Chorismate <=> 4-Hydroxybenzoate. 4-Hydroxybenzoate + Pyruvate <=> Chorismate (R01302, EC 4.1.3.40). Catalysed by chorismate lyase: DR93_1065.
(2) 4-Hydroxybenzoate + all-trans-Polyprenyl diphosphate => 4-Hydroxy-3-polyprenylbenzoate. all-trans-Polyprenyl diphosphate + 4-Hydroxybenzoate <=> 4-Hydroxy-3-polyprenylbenzoate + Diphosphate (R05000, EC 2.5.1.39). Catalysed by 4-hydroxybenzoate polyprenyltransferase: ubiA (DR93_182).
(3) 4-Hydroxy-3-polyprenylbenzoate => 2-Polyprenylphenol. 2-Polyprenylphenol + CO2 <=> 4-Hydroxy-3-polyprenylbenzoate (R04985, EC 4.1.1.98). Catalysed by 4-hydroxy-3-polyprenylbenzoate decarboxylase: ubiD (DR93_1846); flavin prenyltransferase: DR93_1530.
(4) 2-Polyprenylphenol => 2-Polyprenyl-6-hydroxyphenol. 2-Polyprenylphenol + NADPH + H+ + Oxygen <=> 2-Polyprenyl-6-hydroxyphenol + NADP+ + H2O (R08768, EC 1.14.13.240). Catalysed by 2-polyprenylphenol 6-hydroxylase: DR93_635.
(5) 2-Polyprenyl-6-hydroxyphenol => 2-Polyprenyl-6-methoxyphenol. 2-Polyprenyl-6-hydroxyphenol + S-Adenosyl-L-methionine <=> 2-Polyprenyl-6-methoxyphenol + S-Adenosyl-L-homocysteine (R08769, EC 2.1.1.222). Catalysed by 2-polyprenyl-6-hydroxyphenyl methylase / 3-demethylubiquinone-9 3-methyltransferase: ubiG (DR93_1680).
(6) 2-Polyprenyl-6-methoxyphenol => 2-Methoxy-6-all-trans-polyprenyl-1,4-benzoquinol. 2-Polyprenyl-6-methoxyphenol + Oxygen <=> 2-Methoxy-6-all-trans-polyprenyl-1,4-benzoquinol + H2O (R12658, EC 1.14.13.-). Catalysed by 2-octaprenyl-6-methoxyphenol hydroxylase: ubiH (DR93_636).
(7) 2-Methoxy-6-all-trans-polyprenyl-1,4-benzoquinol => 5-Methoxy-2-methyl-3-(all-trans-polyprenyl)benzene-1,4-diol. S-Adenosyl-L-methionine + 2-Methoxy-6-all-trans-polyprenyl-1,4-benzoquinol <=> S-Adenosyl-L-homocysteine + 5-Methoxy-2-methyl-3-(all-trans-polyprenyl)benzene-1,4-diol (R09737, EC 2.1.1.201). Catalysed by demethylmenaquinone methyltransferase / 2-methoxy-6-polyprenyl-1,4-benzoquinol methylase: ubiE.
(8) 5-Methoxy-2-methyl-3-(all-trans-polyprenyl)benzene-1,4-diol => 3-Demethylubiquinol. 5-Methoxy-2-methyl-3-(all-trans-polyprenyl)benzene-1,4-diol + Reduced acceptor + Oxygen <=> 3-Demethylubiquinol + Acceptor + H2O (R12067, EC 1.14.99.60). Catalysed by 3-demethoxyubiquinol 3-hydroxylase: DR93_967.
(9) 3-Demethylubiquinol => Ubiquinol. S-Adenosyl-L-methionine + 3-Demethylubiquinol <=> S-Adenosyl-L-homocysteine + Ubiquinol (R12657, EC 2.1.1.64). Catalysed by 2-polyprenyl-6-hydroxyphenyl methylase / 3-demethylubiquinone-9 3-methyltransferase: ubiG.

Further reactions:
Phylloquinone => Phylloquinol. Phylloquinone + NADH + H+ <=> Phylloquinol + NAD+ (R03816, EC 1.6.5.2). Catalysed by NAD(P)H dehydrogenase (quinone): DR93_1728.
Links 2-Polyprenyl-3-methyl-6-methoxy-1,4-benzoquinone and 2-Polyprenyl-3-methyl-5-hydroxy-6-methoxy-1,4-benzoquinone. 2-Polyprenyl-3-methyl-6-methoxy-1,4-benzoquinone + Reduced acceptor + Oxygen <=> 2-Polyprenyl-3-methyl-5-hydroxy-6-methoxy-1,4-benzoquinone + Acceptor + H2O (R08775, EC 1.14.13.-). Catalysed by 3-demethoxyubiquinol 3-hydroxylase: DR93_967.
Menaquinone => Menaquinol. Menaquinone + H+ + NADH <=> Menaquinol + NAD+ (R02964, EC 1.6.5.2). Catalysed by NAD(P)H dehydrogenase (quinone): DR93_1728.
2-Polyprenyl-6-methoxyphenol + Oxygen <=> 2-Polyprenyl-6-methoxy-1,4-benzoquinone + H2O (R08773, EC 1.14.13.-). Catalysed by 2-octaprenyl-6-methoxyphenol hydroxylase: ubiH.
2-Polyprenyl-6-methoxy-1,4-benzoquinone + S-Adenosyl-L-methionine <=> 2-Polyprenyl-3-methyl-6-methoxy-1,4-benzoquinone + S-Adenosyl-L-homocysteine (R08774). Catalysed by demethylmenaquinone methyltransferase / 2-methoxy-6-polyprenyl-1,4-benzoquinol methylase: ubiE.

Compounds on the reference map, across all species:
L-Tyrosine; 4-Hydroxybenzoate; p-Coumaroyl-CoA; Chorismate; Geranyl diphosphate; Geranylgeranyl diphosphate; Ubiquinol; Ubiquinone; trans-Cinnamate; Homogentisate; 4-Coumarate; Menaquinone; Isochorismate; 3-(4-Hydroxyphenyl)pyruvate; Phylloquinone; alpha-Tocopherol; gamma-Tocopherol; 2-Succinylbenzoate; 4-Hydroxybenzoyl-CoA; 2-Succinylbenzoyl-CoA; Phylloquinol; 1,4-Dihydroxy-2-naphthoate; (R)-3-(4-Hydroxyphenyl)lactate; 4-(beta-D-Glucosyloxy)benzoate; all-trans-Nonaprenyl diphosphate; Phytyl diphosphate; 2-Polyprenylphenol; (1R,6R)-6-Hydroxy-2-succinylcyclohexa-2,4-diene-1-carboxylate; Menaquinol; all-trans-Polyprenyl diphosphate; 4-Hydroxy-3-polyprenylbenzoate; Vitamin K1 epoxide; Spirodilactone; Geranylhydroquinone; 2-Phytyl-1,4-naphthoquinone; delta-Tocopherol; beta-Tocopherol; alpha-Tocotrienol; beta-Tocotrienol; gamma-Tocotrienol; delta-Tocotrienol; 1,4-Dihydroxy-2-naphthoyl-CoA; 2-Methyl-6-phytylquinol; 2,3-Dimethyl-5-phytylquinol; 2-Succinyl-5-enolpyruvyl-6-hydroxy-3-cyclohexene-1-carboxylate; Plastoquinol-9; Futalosine; Dehypoxanthine futalosine; Cyclic dehypoxanthine futalosine; 1,4-Dihydroxy-6-naphthoate; Shikonin; 2-Polyprenyl-6-hydroxyphenol; 2-Polyprenyl-6-methoxyphenol; 3,4-Dihydroxy-5-polyprenylbenzoate; 3-Methoxy-4-hydroxy-5-polyprenylbenzoate; 2-Polyprenyl-3-methyl-6-methoxy-1,4-benzoquinone; 2-Polyprenyl-3-methyl-5-hydroxy-6-methoxy-1,4-benzoquinone; 2-Methyl-6-solanyl-1,4-benzoquinol; Geranyl-hydroxybenzoate; 3''-Hydroxy-geranylhydroquinone; Deoxyshikonin; Dihydroechinofuran; Dihydroshikonofuran; Demethylmenaquinol; 2-Methoxy-6-all-trans-polyprenyl-1,4-benzoquinol; 5-Methoxy-2-methyl-3-(all-trans-polyprenyl)benzene-1,4-diol; 2,3-Epoxymenaquinone; 6-Geranylgeranyl-2-methylbenzene-1,4-diol; 6-Geranylgeranyl-2,3-dimethylbenzene-1,4-diol; 3-[(1-Carboxyvinyl)oxy]benzoate; 6-Amino-6-deoxyfutalosine; Demethylphylloquinol; 3-Demethylubiquinol; 2-Carboxy-1,4-naphthoquinone

Name of this pathway: Ubiquinone and other terpenoid-quinone biosynthesis - Pasteurella multocida ATCC 43137
KEGG pathway pmul00130
Class: Metabolism > Metabolism of cofactors and vitamins

Ubiquinone (UQ), also called coenzyme Q, and plastoquinone (PQ) are electron carriers in oxidative phosphorylation and photosynthesis, respectively. The quinoid nucleus of ubiquinone is derived from the shikimate pathway; 4-hydroxybenzoate is directly formed from chorismate in bacteria, while it can be formed from either chorismate or tyrosine in yeast. The following biosynthesis of terpenoid moiety involves reactions of prenylation, decarboxylation, and three hydroxylations alternating with three methylations. The order of these reactions are somewhat different between bacteria and yeast. Phylloquinone (vitamin K1), menaquinone (vitamin K2), and tocopherol (vitamin E) are fat-soluble vitamins. Phylloquinone is a compound present in all photosynthetic plants serving as a cofactor for photosystem I-mediated electron transport. Menaquinone is an obligatory component of the electron-transfer pathway in bacteria.

Modules complete in this genome:
Menaquinone biosynthesis, chorismate (+ polyprenyl-PP) => menaquinol (M00116)
Ubiquinone biosynthesis, prokaryotes, chorismate (+ polyprenyl-PP) => ubiquinol (M00117)

Related pathways:
Oxidative phosphorylation; Phenylalanine, tyrosine and tryptophan biosynthesis; Terpenoid backbone biosynthesis
